A KEGG organism pathway
Organism: Bacillus stercoris (Prokaryotes > Bacteria > Bacilli > Bacillus)
Projected from a reference pathway through KEGG orthologs, so not all of it need apply to this organism.

Reaction sequence 1
Step 1: GTP => 2,5-Diamino-6-(5-phospho-D-ribosylamino)pyrimidin-4(3H)-one. GTP + 4 H2O <=> Formate + 2,5-Diamino-6-(5-phospho-D-ribosylamino)pyrimidin-4(3H)-one + 2 Orthophosphate (R00425, EC 3.5.4.25). Catalysed by 3,4-dihydroxy 2-butanone 4-phosphate synthase / GTP cyclohydrolase II: QI003_11555, QI003_14985.
Step 2: 2,5-Diamino-6-(5-phospho-D-ribosylamino)pyrimidin-4(3H)-one => 5-Amino-6-(5'-phosphoribosylamino)uracil. 2,5-Diamino-6-(5-phospho-D-ribosylamino)pyrimidin-4(3H)-one + H2O <=> 5-Amino-6-(5'-phosphoribosylamino)uracil + Ammonia (R03459, EC 3.5.4.26). Catalysed by diaminohydroxyphosphoribosylaminopyrimidine deaminase / 5-amino-6-(5-phosphoribosylamino)uracil reductase: ribD (QI003_11565), ribD (QI003_14995).
Step 3: 5-Amino-6-(5'-phosphoribosylamino)uracil => 5-Amino-6-(5'-phospho-D-ribitylamino)uracil. 5-Amino-6-(5'-phospho-D-ribitylamino)uracil + NADP+ <=> 5-Amino-6-(5'-phosphoribosylamino)uracil + NADPH + H+ (R03458, EC 1.1.1.193). Catalysed by diaminohydroxyphosphoribosylaminopyrimidine deaminase / 5-amino-6-(5-phosphoribosylamino)uracil reductase: ribD.
Step 4: 5-Amino-6-(5'-phospho-D-ribitylamino)uracil => 5-Amino-6-(1-D-ribitylamino)uracil. 5-Amino-6-(5'-phospho-D-ribitylamino)uracil + H2O <=> 5-Amino-6-(1-D-ribitylamino)uracil + Orthophosphate (R07280, EC 3.1.3.104). Catalysed by 5-amino-6-(5-phospho-D-ribitylamino)uracil phosphatase: ywtE (QI003_21370), ribZ (QI003_02290), yitU (QI003_06010).
Step 5: New starting compound: D-Ribulose 5-phosphate => L-3,4-Dihydroxybutan-2-one 4-phosphate. D-Ribulose 5-phosphate <=> L-3,4-Dihydroxybutan-2-one 4-phosphate + Formate (R07281, EC 4.1.99.12). Catalysed by 3,4-dihydroxy 2-butanone 4-phosphate synthase / GTP cyclohydrolase II: QI003_11555, QI003_14985.
Step 6: 5-Amino-6-(1-D-ribitylamino)uracil + L-3,4-Dihydroxybutan-2-one 4-phosphate => 6,7-Dimethyl-8-(D-ribityl)lumazine. 5-Amino-6-(1-D-ribitylamino)uracil + L-3,4-Dihydroxybutan-2-one 4-phosphate <=> 6,7-Dimethyl-8-(D-ribityl)lumazine + 2 H2O + Orthophosphate (R04457, EC 2.5.1.78). Catalysed by 6,7-dimethyl-8-ribityllumazine synthase: ribH (QI003_11550), ribH (QI003_14980).
Step 7: 6,7-Dimethyl-8-(D-ribityl)lumazine => Riboflavin. 2 6,7-Dimethyl-8-(D-ribityl)lumazine <=> Riboflavin + 5-Amino-6-(1-D-ribitylamino)uracil (R00066, EC 2.5.1.9). Catalysed by riboflavin synthase: ribE (QI003_11560), ribE (QI003_14990).
Step 8: Riboflavin => FMN. ATP + Riboflavin <=> ADP + FMN (R00549, EC 2.7.1.26). Catalysed by riboflavin kinase: ribR (QI003_17850); riboflavin kinase / FMN adenylyltransferase: ribF (QI003_08940), ribF (QI003_12365).
Step 9: FMN => FAD. ATP + FMN <=> Diphosphate + FAD (R00161, EC 2.7.7.2). Catalysed by riboflavin kinase / FMN adenylyltransferase: ribF.

Further reactions
FMN => Reduced FMN. Reduced FMN + NAD+ <=> FMN + NADH + H+ (R05705, EC 1.5.1.39). Catalysed by FMN reductase [NAD(P)H]: nfsA (QI003_02190).
Dimethylallyl phosphate + Reduced FMN => Prenylated FMNH2. Dimethylallyl phosphate + Reduced FMN <=> Prenylated FMNH2 + Orthophosphate (R11225, EC 2.5.1.129). Catalysed by flavin prenyltransferase: ubiX (QI003_02065).
FMN => Reduced FMN. Reduced FMN + NADP+ <=> FMN + NADPH + H+ (R05706, EC 1.5.1.38, 1.5.1.39). Catalysed by FMN reductase (NADPH): nfsA (QI003_22545); FMN reductase [NAD(P)H]: nfsA.
Dimethylallyl diphosphate => Dimethylallyl phosphate. Dimethylallyl diphosphate + H2O <=> Dimethylallyl phosphate + Orthophosphate (R12896, EC 3.6.1.-). Catalysed by ADP-ribose diphosphatase: nudF (QI003_11730), nudF (QI003_15160).
Prenol => Dimethylallyl phosphate. Prenol + ATP <=> Dimethylallyl phosphate + ADP (R12897, EC 2.7.1.-). Catalysed by hydroxyethylthiazole kinase: thiM (QI003_22645).

Compounds on the reference map, across all species
FAD; GTP; FMN; D-Ribulose 5-phosphate; Dimethylallyl diphosphate; Riboflavin; Ribitol; Reduced riboflavin; 5-Amino-6-(5'-phosphoribosylamino)uracil; 2,5-Diamino-6-(5-phospho-D-ribosylamino)pyrimidin-4(3H)-one; FADH2; Prenol; Lumichrome; Reduced FMN; Dimethylbenzimidazole; 6,7-Dimethyl-8-(D-ribityl)lumazine; 5-Amino-6-(5'-phospho-D-ribitylamino)uracil; 5-Amino-6-(1-D-ribitylamino)uracil; 7-Hydroxy-6-methyl-8-ribityllumazine; L-3,4-Dihydroxybutan-2-one 4-phosphate; 2-Amino-5-formylamino-6-(5-phospho-D-ribosylamino)pyrimidin-4(3H)-one; 2,5-Diamino-6-(5-phospho-D-ribitylamino)pyrimidin-4(3H)-one; Dimethylallyl phosphate; Prenylated FMNH2

The pathway described above: Riboflavin metabolism - Bacillus stercoris
KEGG pathway bstr00740
Class: Metabolism > Metabolism of cofactors and vitamins

Modules complete in this genome
Riboflavin biosynthesis, plants and bacteria, GTP => riboflavin/FMN/FAD (M00125)

Related pathways
Pentose phosphate pathway; Pentose and glucuronate interconversions; Purine metabolism; Porphyrin metabolism; Terpenoid backbone biosynthesis
